Organism: Desulfosporosinus orientis DSM 765, genome GCF_000235605.1 (Clostridia); 6 of 8 orthologous groups of one pathway present.

- PlsC, 1-acyl-sn-glycerol-3-phosphate acyltransferase (COG0204; EC 2.3.1.51): DESOR_RS02895 (WP_014183116.1, 240 aa), DESOR_RS05660 (WP_014183645.1, 198 aa), DESOR_RS06830 (WP_242832465.1, 188 aa), DESOR_RS21355 (WP_014186672.1, 262 aa)
  a 1-acyl-sn-glycero-3-phosphate + an acyl-CoA = a 1,2-diacyl-sn-glycero-3-phosphate + CoA
- CdsA, CDP-diglyceride synthetase (COG0575; EC 2.7.7.41): DESOR_RS22275 (WP_014186853.1, 260 aa)
  a 1,2-diacyl-sn-glycero-3-phosphate + CTP + H(+) = a CDP-1,2-diacyl-sn-glycerol + diphosphate
- Cls, Phosphatidylserine/phosphatidylglycerophosphate/cardiolipin synthase (COG1502; EC 2.7.8.8): DESOR_RS07505 (WP_014184008.1, 506 aa), DESOR_RS13530 (WP_014185152.1, 476 aa), DESOR_RS16170 (WP_014185654.1, 346 aa), DESOR_RS19735 (WP_014186353.1, 511 aa)
  a CDP-1,2-diacyl-sn-glycerol + L-serine = a 1,2-diacyl-sn-glycero-3-phospho-L-serine + CMP + H(+)
- Psd, Phosphatidylserine decarboxylase (COG0688; EC 4.1.1.65): DESOR_RS16345 (WP_014185690.1, 214 aa)
  a 1,2-diacyl-sn-glycero-3-phospho-L-serine + H(+) = a 1,2-diacyl-sn-glycero-3-phosphoethanolamine + CO2
- PgsA, Phosphatidylglycerophosphate synthase (COG0558; EC 2.7.8.5): DESOR_RS16815 (WP_014185784.1, 185 aa)
  a CDP-1,2-diacyl-sn-glycerol + sn-glycerol 3-phosphate = a 1,2-diacyl-sn-glycero-3-phospho-(1'-sn-glycero-3'-phosphate) + CMP + H(+)
- PgpB, Membrane-associated phospholipid phosphatase (COG0671; EC 3.1.3.27): DESOR_RS07810 (WP_014184066.1, 198 aa), DESOR_RS14075 (WP_042331230.1, 194 aa), DESOR_RS24525 (WP_148265410.1, 298 aa)
  a 1,2-diacyl-sn-glycero-3-phospho-(1'-sn-glycero-3'-phosphate) + H2O = a 1,2-diacyl-sn-glycero-3-phospho-(1'-sn-glycerol) + phosphate
Not found in this genome: PlsB (COG2937), PgpA (COG1267)

Pathway or system: Phospholipid biosynthesis.
